Proteasome - Mycolicibacterium frederiksbergense
KEGG pathway mfre03050
Organism: Mycolicibacterium frederiksbergense (Prokaryotes > Bacteria > Actinomycetota > Mycolicibacterium)
Genes are placed on KEGG's reference pathway by orthology. The organism may not use every step.
Only part of this genome's gene assignments is listed here.
Class: Genetic Information Processing > Folding, sorting and degradation

[Genes]
prcA (EXE63_29685): proteasome alpha subunit [K03432; EC 3.4.25.1]
arc (EXE63_29760): proteasome-associated ATPase [K13527]
